A KEGG organism pathway
Organism: Guyparkeria halophila (Prokaryotes > Bacteria > other Gammaproteobacteria > Guyparkeria)
Genes are placed on KEGG's reference pathway by orthology. The organism may not use every step.

## Reactions
- Phosphatidylcholine => (9Z,12Z,15Z)-Octadecatrienoic acid. Phosphatidylcholine + H2O <=> 1-Acyl-sn-glycero-3-phosphocholine + (9Z,12Z,15Z)-Octadecatrienoic acid (R07859, EC 3.1.1.4). Catalysed by phospholipase A1/A2: GM160_01715.
- Phosphatidylcholine => (9Z,12Z,15Z)-Octadecatrienoic acid. Phosphatidylcholine + H2O <=> 2-Acyl-sn-glycero-3-phosphocholine + (9Z,12Z,15Z)-Octadecatrienoic acid (R07860, EC 3.1.1.32). Catalysed by phospholipase A1/A2: GM160_01715.

Name of this pathway: alpha-Linolenic acid metabolism - Guyparkeria halophila
KEGG pathway ghl00592
Class: Metabolism > Lipid metabolism
